One carbon pool by folate - Neogale vison (American mink)
KEGG pathway nvs00670
Organism: Neogale vison (American mink) (Eukaryotes > Animals > Mammals > Carnivora)
Projected from a reference pathway through KEGG orthologs, so not all of it need apply to this organism.
Class: Metabolism > Metabolism of cofactors and vitamins

## C1-unit interconversion, eukaryotes (module M00141, complete in this genome)
1. Tetrahydrofolate <=> 5,10-Methylenetetrahydrofolate. 5,10-Methylenetetrahydrofolate + Glycine + H2O <=> Tetrahydrofolate + L-Serine (R00945, EC 2.1.2.1). Catalysed by glycine hydroxymethyltransferase: SHMT2 (122891481), SHMT1 (122906871).
2. 5,10-Methylenetetrahydrofolate <=> 5,10-Methenyltetrahydrofolate. 5,10-Methylenetetrahydrofolate + NADP+ <=> 5,10-Methenyltetrahydrofolate + NADPH (R01220, EC 1.5.1.5). Catalysed by methylenetetrahydrofolate dehydrogenase (NADP+) / methenyltetrahydrofolate cyclohydrolase / formyltetrahydrofolate synthetase: MTHFD1 (122894485). Alternatively: 5,10-Methylenetetrahydrofolate + NAD+ <=> 5,10-Methenyltetrahydrofolate + NADH (R01218, EC 1.5.1.15). Catalysed by methylenetetrahydrofolate dehydrogenase(NAD+) / 5,10-methenyltetrahydrofolate cyclohydrolase: MTHFD2L (122889143), MTHFD2 (122915000).
3. 5,10-Methenyltetrahydrofolate <=> 10-Formyltetrahydrofolate. 5,10-Methenyltetrahydrofolate + H2O <=> 10-Formyltetrahydrofolate + H+ (R01655, EC 3.5.4.9). Catalysed by methylenetetrahydrofolate dehydrogenase (NADP+) / methenyltetrahydrofolate cyclohydrolase / formyltetrahydrofolate synthetase: MTHFD1; methylenetetrahydrofolate dehydrogenase(NAD+) / 5,10-methenyltetrahydrofolate cyclohydrolase: MTHFD2L, MTHFD2.
4. 10-Formyltetrahydrofolate <=> Tetrahydrofolate. Tetrahydrofolate + Formate + ATP <=> ADP + Orthophosphate + 10-Formyltetrahydrofolate (R00943, EC 6.3.4.3). Catalysed by methylenetetrahydrofolate dehydrogenase (NADP+) / methenyltetrahydrofolate cyclohydrolase / formyltetrahydrofolate synthetase: MTHFD1; monofunctional C1-tetrahydrofolate synthase, mitochondrial: MTHFD1L (122903311).

## Methionine degradation (module M00035, complete in this genome)
1. L-Methionine => S-Adenosyl-L-methionine. Orthophosphate + Diphosphate + S-Adenosyl-L-methionine <=> ATP + L-Methionine + H2O (R00177, EC 2.5.1.6). Catalysed by S-adenosylmethionine synthetase: MAT2B (122893161), MAT1A (122898926), MAT2A (122915049).
2. S-Adenosyl-L-methionine => S-Adenosyl-L-homocysteine. S-Adenosyl-L-methionine + DNA cytosine <=> S-Adenosyl-L-homocysteine + 5-Methylcytosine in DNA (R04858, EC 2.1.1.37). Catalysed by DNA (cytosine-5)-methyltransferase 1: DNMT1 (122909746); DNA (cytosine-5)-methyltransferase 3: DNMT3A (122915260), DNMT3B (122916161).
3. S-Adenosyl-L-homocysteine => L-Homocysteine. S-Adenosyl-L-homocysteine + H2O <=> Adenosine + L-Homocysteine (R00192, EC 3.13.2.1). Catalysed by adenosylhomocysteinase: AHCYL1 (122900303), AHCYL2 (122905058), AHCY (122916146).
4. L-Serine + L-Homocysteine => L-Cystathionine. L-Serine + L-Homocysteine <=> L-Cystathionine + H2O (R01290, EC 4.2.1.22). Catalysed by cystathionine beta-synthase: CBS (122908265).

## Betaine biosynthesis, choline => betaine (module M00555, complete in this genome)
1. Choline => Betaine aldehyde. Choline + Acceptor <=> Betaine aldehyde + Reduced acceptor (R01025, EC 1.1.99.1). Catalysed by choline dehydrogenase: CHDH (122909339).
2. Betaine aldehyde => Betaine. Betaine aldehyde + NAD+ + H2O <=> Betaine + NADH + 2 H+ (R02565, EC 1.2.1.8). Catalysed by aldehyde dehydrogenase family 7 member A1: ALDH7A1 (122916525). Alternatively: Betaine aldehyde + NADP+ + H2O <=> Betaine + NADPH + 2 H+ (R02566, EC 1.2.1.8). Catalysed by aldehyde dehydrogenase family 7 member A1: ALDH7A1.

## Betaine metabolism, animals, betaine => glycine (module M00974, complete in this genome)
1. Betaine => N,N-Dimethylglycine. Betaine + L-Homocysteine <=> N,N-Dimethylglycine + L-Methionine (R02821, EC 2.1.1.5). Catalysed by betaine-homocysteine S-methyltransferase: BHMT (122901114).
2. N,N-Dimethylglycine => Sarcosine. N,N-Dimethylglycine + Tetrahydrofolate + Electron-transferring flavoprotein <=> Sarcosine + 5,10-Methylenetetrahydrofolate + Reduced electron-transferring flavoprotein (R01565, EC 1.5.8.4). Catalysed by dimethylglycine dehydrogenase: DMGDH (122918260).
3. Sarcosine => Glycine. Sarcosine + Tetrahydrofolate + Electron-transferring flavoprotein <=> Glycine + 5,10-Methylenetetrahydrofolate + Reduced electron-transferring flavoprotein (R00611, EC 1.5.8.3). Catalysed by sarcosine dehydrogenase: SARDH (122917099).

## Further reactions
- L-Cystathionine => L-Cysteine. L-Cystathionine + H2O <=> L-Cysteine + Ammonia + 2-Oxobutanoate (R01001, EC 4.4.1.1). Catalysed by cystathionine gamma-lyase: CTH (122900085).
- 5-Methyltetrahydrofolate <=> Tetrahydrofolate. 5-Methyltetrahydrofolate + L-Homocysteine <=> Tetrahydrofolate + L-Methionine (R00946, EC 2.1.1.13). Catalysed by 5-methyltetrahydrofolate--homocysteine methyltransferase: MTR (122900633).
- Tetrahydrofolate <=> 5,10-Methylenetetrahydrofolate. [Protein]-S8-aminomethyldihydrolipoyllysine + Tetrahydrofolate <=> Dihydrolipoylprotein + 5,10-Methylenetetrahydrofolate + Ammonia (R04125, EC 2.1.2.10). Catalysed by glycine cleavage system T protein (aminomethyltransferase): AMT (122909428).
- 5,10-Methylenetetrahydrofolate => 5-Methyltetrahydrofolate. 5-Methyltetrahydrofolate + NADP+ <=> 5,10-Methylenetetrahydrofolate + NADPH + H+ (R01224, EC 1.5.1.53). Catalysed by methylenetetrahydrofolate reductase (NADPH): MTHFR (122899460).
- 5,10-Methylenetetrahydrofolate <=> Dihydrofolate. dUMP + 5,10-Methylenetetrahydrofolate <=> Dihydrofolate + dTMP (R02101, EC 2.1.1.45). Catalysed by thymidylate synthase: 122898868, TYMS (122903000).
- Dihydrofolate <=> Tetrahydrofolate. Tetrahydrofolate + NAD+ <=> Dihydrofolate + NADH + H+ (R00936, EC 1.5.1.3). Catalysed by dihydrofolate reductase: DHFR (122918093).
- Dihydrofolate <=> Tetrahydrofolate. Tetrahydrofolate + NADP+ <=> Dihydrofolate + NADPH + H+ (R00939, EC 1.5.1.3). Catalysed by dihydrofolate reductase: DHFR.
- 5,10-Methenyltetrahydrofolate => Folinic acid. Folinic acid <=> 5,10-Methenyltetrahydrofolate + H2O (R02300, EC 2.1.2.10). Catalysed by glycine cleavage system T protein (aminomethyltransferase): AMT.
- Folinic acid => 5,10-Methenyltetrahydrofolate. ATP + Folinic acid + H+ <=> ADP + Orthophosphate + 5,10-Methenyltetrahydrofolate (R02301, EC 6.3.3.2). Catalysed by 5-formyltetrahydrofolate cyclo-ligase: MTHFS (122893433).
- 5,10-Methenyltetrahydrofolate <=> 5-Formiminotetrahydrofolate. 5-Formiminotetrahydrofolate + H+ <=> 5,10-Methenyltetrahydrofolate + Ammonia (R02302, EC 4.3.1.4). Catalysed by glutamate formiminotransferase / formiminotetrahydrofolate cyclodeaminase: FTCD (122908219).
- 5-Formiminotetrahydrofolate <=> Tetrahydrofolate. 5-Formiminotetrahydrofolate + L-Glutamate <=> Tetrahydrofolate + N-Formimino-L-glutamate (R02287, EC 2.1.2.5). Catalysed by glutamate formiminotransferase / formiminotetrahydrofolate cyclodeaminase: FTCD.
- 5,10-Methenyltetrahydrofolate => Tetrahydrofolate. 5'-Phosphoribosylglycinamide + 5,10-Methenyltetrahydrofolate + H2O <=> 5'-Phosphoribosyl-N-formylglycinamide + Tetrahydrofolate (R04326, EC 2.1.2.2). Catalysed by phosphoribosylamine--glycine ligase / phosphoribosylglycinamide formyltransferase / phosphoribosylformylglycinamidine cyclo-ligase: GART (122908323).
- Folinic acid => Tetrahydrofolate. Folinic acid + L-Glutamate <=> Tetrahydrofolate + N-Formyl-L-glutamate (R03189, EC 2.1.2.5). Catalysed by glutamate formiminotransferase / formiminotetrahydrofolate cyclodeaminase: FTCD.
- 10-Formyltetrahydrofolate => Tetrahydrofolate. 10-Formyltetrahydrofolate + NADP+ + H2O <=> Tetrahydrofolate + CO2 + NADPH + H+ (R00941, EC 1.5.1.6). Catalysed by formyltetrahydrofolate dehydrogenase: ALDH1L2 (122891077), ALDH1L1 (122909123).
- 10-Formyltetrahydrofolate <=> Tetrahydrofolate. 10-Formyltetrahydrofolate + 5'-Phosphoribosylglycinamide <=> Tetrahydrofolate + 5'-Phosphoribosyl-N-formylglycinamide (R04325, EC 2.1.2.2). Catalysed by phosphoribosylamine--glycine ligase / phosphoribosylglycinamide formyltransferase / phosphoribosylformylglycinamidine cyclo-ligase: GART.
- 10-Formyltetrahydrofolate <=> Tetrahydrofolate. 10-Formyltetrahydrofolate + 1-(5'-Phosphoribosyl)-5-amino-4-imidazolecarboxamide <=> Tetrahydrofolate + 1-(5'-Phosphoribosyl)-5-formamido-4-imidazolecarboxamide (R04560, EC 2.1.2.3). Catalysed by phosphoribosylaminoimidazolecarboxamide formyltransferase / IMP cyclohydrolase: 122900586, ATIC (122902277).
- Glycine + S-Adenosyl-L-methionine => Sarcosine + S-Adenosyl-L-homocysteine. S-Adenosyl-L-methionine + Glycine <=> S-Adenosyl-L-homocysteine + Sarcosine (R00367, EC 2.1.1.20). Catalysed by glycine N-methyltransferase: GNMT (122908333).
- Folate => Tetrahydrofolate. Tetrahydrofolate + 2 NAD+ <=> Folate + 2 NADH + 2 H+ (R00937, EC 1.5.1.3). Catalysed by dihydrofolate reductase: DHFR.
- Folate => Tetrahydrofolate. Tetrahydrofolate + 2 NADP+ <=> Folate + 2 NADPH + 2 H+ (R00940, EC 1.5.1.3). Catalysed by dihydrofolate reductase: DHFR.
- Folate <=> Dihydrofolate. Dihydrofolate + NAD+ <=> Folate + NADH + H+ (R02235, EC 1.5.1.3). Catalysed by dihydrofolate reductase: DHFR.
- Folate <=> Dihydrofolate. Dihydrofolate + NADP+ <=> Folate + NADPH + H+ (R02236, EC 1.5.1.3). Catalysed by dihydrofolate reductase: DHFR.

## Other genes on the map
- GLDC (122917610): glycine dehydrogenase (decarboxylating), mitochondrial [K00281; EC 1.4.4.2]
- DLD (122904696): dihydrolipoyl dehydrogenase, mitochondrial [K00382; EC 1.8.1.4]
- GCSH (122911206): glycine cleavage system H protein, mitochondrial [K02437]

## Modules complete in this genome
- Methionine degradation (M00035)
- C1-unit interconversion, eukaryotes (M00141)
- Cysteine biosynthesis, homocysteine + serine => cysteine (M00338)
- Betaine biosynthesis, choline => betaine (M00555)
- Glycine cleavage system (M00621)
- Betaine metabolism, animals, betaine => glycine (M00974)
